# RNA biosynthesis > transcriptional regulation > transcription factor (E2F)

Organism: Physcomitrium patens
Source: MapMan bin assignment (MapMan store resource 542)

Genes assigned to this bin (6):
- pp3c19_18240v3.1
- pp3c1_6880v3.1
- pp3c21_13480v3.1
- pp3c22_10160v3.1
- pp3c2_30010v3.1
- pp3c7_25430v3.1

Identifier: 15.5.10
Parent bin: RNA biosynthesis > transcriptional regulation
